Carbohydrate-active enzymes of one genome, by CAZy family (locus or protein name [GenBank protein]).
Glycoside Hydrolases (GH) in 1 proteins; GlycosylTransferases (GT) in 12 proteins; Carbohydrate Esterases (CE) in 1 proteins; Carbohydrate-Binding Modules (CBM) in 2 proteins

GH23 (1): ERCICUMA2628_117 (MltC) [VFP79566.1]
GT2 (1): ERCICUMA2628_151 [VFP79602.1]
GT4 (3): ERCICUMA2628_171 [VFP79621.1]; ERCICUMA2628_170 [VFP79620.1]; ERCICUMA2628_567 [VFP80159.1]
GT9 (2): ERCICUMA2628_566 (RfaC) [VFP80157.1]; ERCICUMA2628_565 (RfaF) [VFP80155.1]
GT19 (1): ERCICUMA2628_199 (LpxB) [VFP79649.1]
GT28 (1): ERCICUMA2628_385 (MurG) [VFP79844.1]
GT30 (1): ERCICUMA2628_152 (WaaA) [VFP79603.1]
GT51 (1): ERCICUMA2628_414 (MrcB) [VFP79878.1]
GT119 (2): ERCICUMA2628_384B (FtsW) [VFP79843.1]; ERCICUMA2628_228 (MrdB) [VFP79680.1]
CE11 (1): ERCICUMA2628_390 (LpxC) [VFP79850.1]
CBM50 (2): ERCICUMA2628_138 (NlpD) [VFP79589.1]; ERCICUMA2628_375 (MepM) [VFP79833.1]

This is Candidatus Erwinia haradaeae ErCicuneomaculata.